MapMan bin: Cell cycle organisation > mitosis and meiosis > sister chromatid separation > spindle assembly checkpoint machinery > mitotic checkpoint kinase (BUB1)
Species: Medicago truncatula
Database: MapMan bin assignment (PLAZA 5.0)
Identifier: 13.3.4.5.1
Parent bin: Cell cycle organisation > mitosis and meiosis > sister chromatid separation > spindle assembly checkpoint machinery

Genes assigned to this bin (1):
- Medtr4g078555
